Hydrolases: acting on carbon-nitrogen bonds, other than peptide bonds (EC 3.5) in the metabolic network rhea_HAEIN of Haemophilus influenzae (strain ATCC 51907 / DSM 11121 / KW20 / Rd)

- glutaminase: L-glutamine + H2O <=> NH4(+) + L-glutamate [generic compartment 1]. Genes: HI_0472 or HI_1648 or HI_1077. EC 3.5.1.2, 6.3.4.2, 4.3.3.6
- succinyl-diaminopimelate desuccinylase: succinate + (2S,6S)-2,6-diaminopimelate <=> N-succinyl-(2S,6S)-2,6-diaminopimelate + H2O [generic compartment 1]. Genes: HI_0102. EC 3.5.1.18
- phosphoribosyl-AMP cyclohydrolase: 1-(5-phospho-beta-D-ribosyl)-5-[(5-phospho-beta-D-ribosylamino)methylideneamino]imidazole-4-carboxamide <=> 1-(5-phospho-beta-D-ribosyl)-5'-AMP + H2O [generic compartment 1]. Genes: HI_0475. EC 3.5.4.19
- dCTP deaminase: H(+) + dCTP + H2O <=> dUTP + NH4(+) [generic compartment 1]. Genes: HI_0133. EC 3.5.4.13
- peptide deformylase: N-terminal N-formyl-L-methionyl-[peptide] + H2O <=> N-terminal L-methionyl-[peptide] + formate [generic compartment 1]. Genes: HI_0622. EC 3.5.1.88
- tRNA(adenine(34)) deaminase: adenosine(34) in tRNA + H2O <=> inosine(34) in tRNA + NH4(+) [generic compartment 1]. Genes: HI_0906. EC 3.5.4.33
- N(4)-acetylcytidine amidohydrolase: H(+) + acetate + 2'-deoxycytidine <=> N(4)-acetyl-2'-deoxycytidine + H2O [generic compartment 1]. Genes: HI_1394. EC 3.5.1.135
- N(4)-acetylcytidine amidohydrolase: H(+) + acetate + cytosine <=> N(4)-acetylcytosine + H2O [generic compartment 1]. Genes: HI_1394. EC 3.5.1.135
- IMP cyclohydrolase: IMP + H2O <=> 5-formamido-1-(5-phospho-D-ribosyl)imidazole-4-carboxamide [generic compartment 1]. Genes: HI_0887. EC 3.5.4.10, 2.1.2.3
- methenyltetrahydrofolate cyclohydrolase: (6R)-10-formyltetrahydrofolate + H(+) <=> (6R)-5,10-methenyltetrahydrofolate + H2O [generic compartment 1]. Genes: HI_0609. EC 3.5.4.9
- adenosine deaminase: inosine + NH4(+) <=> adenosine + H(+) + H2O [generic compartment 1]. Genes: HI_0175. EC 3.5.4.4
- formyltetrahydrofolate deformylase: (6S)-5,6,7,8-tetrahydrofolate + H(+) + formate <=> (6R)-10-formyltetrahydrofolate + H2O [generic compartment 1]. Genes: HI_1588. EC 3.5.1.10
- urease: hydrogencarbonate + 2 NH4(+) <=> urea + H(+) + 2 H2O [generic compartment 1]. Genes: HI_0539 or HI_0540 or HI_0541. EC 3.5.1.5
- glucosamine-6-phosphate deaminase: beta-D-fructose 6-phosphate + NH4(+) <=> alpha-D-glucosamine 6-phosphate + H2O [generic compartment 1]. Genes: HI_0141. EC 3.5.99.6
- 5-oxoprolinase (ATP-hydrolyzing): ADP + H(+) + L-glutamate + phosphate <=> ATP + 5-oxo-L-proline + 2 H2O [generic compartment 1]. Genes: HI_1729 or HI_1731 or HI_1730. EC 3.5.2.9
- N(4)-acetylcytidine amidohydrolase: cytidine + H(+) + acetate <=> N(4)-acetylcytidine + H2O [generic compartment 1]. Genes: HI_1394. EC 3.5.1.135
- GTP cyclohydrolase II: GTP + 4 H2O <=> 2,5-diamino-6-hydroxy-4-(5-phosphoribosylamino)-pyrimidine + 3 H(+) + formate + 2 phosphate [generic compartment 1]. Genes: HI_0212. EC 3.5.4.25
- diaminohydroxyphosphoribosylaminopyrimidine deaminase: 2,5-diamino-6-hydroxy-4-(5-phosphoribosylamino)-pyrimidine + H(+) + H2O <=> 5-amino-6-(5-phospho-D-ribosylamino)uracil + NH4(+) [generic compartment 1]. Genes: HI_0944. EC 3.5.4.26
- GTP cyclohydrolase I: GTP + H2O <=> 7,8-dihydroneopterin 3'-triphosphate + H(+) + formate [generic compartment 1]. Genes: HI_1447. EC 3.5.4.16
- N-acetylglucosamine-6-phosphate deacetylase: alpha-D-glucosamine 6-phosphate + acetate <=> N-acetyl-beta-D-glucosamine 6-phosphate + H2O [generic compartment 1]. Genes: HI_0140. EC 3.5.1.25
- cytidine deaminase: uridine + NH4(+) <=> cytidine + H(+) + H2O [generic compartment 1]. Genes: HI_1350. EC 3.5.4.5
- asparaginase: L-asparagine + H2O <=> L-aspartate + NH4(+) [generic compartment 1]. Genes: HI_0745. EC 3.5.1.1
- UDP-3-O-acyl-N-acetylglucosamine deacetylase: a UDP-3-O-[(3R)-3-hydroxyacyl]-N-acetyl-alpha-D-glucosamine + H2O <=> acetate + a UDP-3-O-[(3R)-3-hydroxyacyl]-alpha-D-glucosamine [generic compartment 1]. Genes: HI_1144. EC 3.5.1.108
- cytidine deaminase: H(+) + 2'-deoxycytidine + H2O <=> 2'-deoxyuridine + NH4(+) [generic compartment 1]. Genes: HI_1350. EC 3.5.4.5
